# Butanoate metabolism - Sphingomonas morindae
KEGG pathway smor00650
Organism: Sphingomonas morindae (Prokaryotes > Bacteria > Alphaproteobacteria > Sphingomonas)
Genes are placed on KEGG's reference pathway by orthology. The organism may not use every step.
Only part of this genome's gene assignments is listed here.
Class: Metabolism > Carbohydrate metabolism

Reactions:
  Acetyl-CoA <=> Acetoacetyl-CoA. 2 Acetyl-CoA <=> CoA + Acetoacetyl-CoA (R00238, EC 2.3.1.9). Catalysed by acetyl-CoA C-acetyltransferase: LHA26_00235, LHA26_12305.
  Acetoacetate <=> (R)-3-Hydroxybutanoate. (R)-3-Hydroxybutanoate + NAD+ <=> Acetoacetate + NADH + H+ (R01361, EC 1.1.1.30). Catalysed by 3-hydroxybutyrate dehydrogenase: LHA26_06035.
  Succinate semialdehyde => Succinate. Succinate semialdehyde + NAD+ + H2O <=> Succinate + NADH + H+ (R00713, EC 1.2.1.16, 1.2.1.24). Catalysed by succinate-semialdehyde dehydrogenase: LHA26_05465.
  Succinate semialdehyde => Succinate. Succinate semialdehyde + NADP+ + H2O <=> Succinate + NADPH + H+ (R00714, EC 1.2.1.16). Catalysed by succinate-semialdehyde dehydrogenase: LHA26_05465.
  Acetoacetate <=> Acetoacetyl-CoA. Succinyl-CoA + Acetoacetate <=> Succinate + Acetoacetyl-CoA (R00410, EC 2.8.3.5). Catalysed by 3-oxoacid CoA-transferase subunit A: LHA26_02050; 3-oxoacid CoA-transferase subunit B: LHA26_04215.
  Succinate <=> Fumarate. Quinone + Succinate <=> Hydroquinone + Fumarate (R02164, EC 1.3.5.1). Catalysed by succinate dehydrogenase flavoprotein subunit: sdhA (LHA26_03805); succinate dehydrogenase iron-sulfur subunit: LHA26_03800; succinate dehydrogenase membrane anchor subunit: sdhD (LHA26_03810).
  Pyruvate => (S)-2-Acetolactate. (S)-2-Acetolactate + CO2 <=> 2 Pyruvate (R00226, EC 2.2.1.6). Catalysed by acetolactate synthase I/II/III large subunit: LHA26_04225, ilvB (LHA26_12290); acetolactate synthase I/III small subunit: ilvN (LHA26_12280).
  Crotonoyl-CoA <=> (S)-3-Hydroxybutanoyl-CoA. (S)-3-Hydroxybutanoyl-CoA <=> Crotonoyl-CoA + H2O (R03026, EC 4.2.1.17). Catalysed by enoyl-CoA hydratase: LHA26_10910.
  (S)-3-Hydroxybutanoyl-CoA <=> Acetoacetyl-CoA. (S)-3-Hydroxybutanoyl-CoA + NAD+ <=> Acetoacetyl-CoA + NADH + H+ (R01975, EC 1.1.1.35). Catalysed by 3-hydroxyacyl-CoA dehydrogenase: LHA26_10385.
  (S)-3-Hydroxybutanoyl-CoA <=> Acetoacetyl-CoA. (S)-3-Hydroxybutanoyl-CoA + NADP+ <=> Acetoacetyl-CoA + NADPH + H+ (R01976, EC 1.1.1.157). Catalysed by 3-hydroxybutyryl-CoA dehydrogenase: LHA26_06985.
  (R)-3-Hydroxybutanoyl-CoA <=> Acetoacetyl-CoA. (R)-3-Hydroxybutanoyl-CoA + NADP+ <=> Acetoacetyl-CoA + NADPH + H+ (R01977, EC 1.1.1.36). Catalysed by acetoacetyl-CoA reductase: phbB (LHA26_06360), phbB (LHA26_15075).
  (R)-3-Hydroxybutanoyl-CoA <=> Poly-beta-hydroxybutyrate. n (R)-3-Hydroxybutanoyl-CoA <=> Poly-beta-hydroxybutyrate + n CoA (R04254, EC 2.3.1.304). Catalysed by poly[(R)-3-hydroxyalkanoate] polymerase subunit PhaC: LHA26_04595, LHA26_06055.
  Poly-beta-hydroxybutyrate <=> (R)-3-((R)-3-Hydroxybutanoyloxy)butanoate. Poly-beta-hydroxybutyrate + H2O <=> Poly[(R)-3-hydroxybutanoate]x + (R)-3-((R)-3-Hydroxybutanoyloxy)butanoate (R05118, EC 3.1.1.75). Catalysed by poly(3-hydroxybutyrate) depolymerase: phaZ (LHA26_00905).
